Pathway: Thiamine metabolism - Enterococcus silesiacus
KEGG pathway ess00730
Organism: Enterococcus silesiacus (Prokaryotes > Bacteria > Bacilli > Enterococcus)
Derived from the reference map by orthology, which does not show that the pathway is active here.
Class: Metabolism > Metabolism of cofactors and vitamins

[Thiamine salvage pathway, HMP/HET => TMP (module M00899, complete in this genome)]
1) 5-(2-Hydroxyethyl)-4-methylthiazole => 4-Methyl-5-(2-phosphooxyethyl)thiazole. ATP + 5-(2-Hydroxyethyl)-4-methylthiazole <=> ADP + 4-Methyl-5-(2-phosphooxyethyl)thiazole (R04448, EC 2.7.1.50). Catalysed by hydroxyethylthiazole kinase: ATZ33_02215.
2) New starting compound: 4-Amino-5-hydroxymethyl-2-methylpyrimidine => 4-Amino-2-methyl-5-(phosphooxymethyl)pyrimidine. ATP + 4-Amino-5-hydroxymethyl-2-methylpyrimidine <=> ADP + 4-Amino-2-methyl-5-(phosphooxymethyl)pyrimidine (R03471, EC 2.7.1.49). Catalysed by hydroxymethylpyrimidine/phosphomethylpyrimidine kinase: ATZ33_02220.
3) 4-Amino-2-methyl-5-(phosphooxymethyl)pyrimidine => 4-Amino-5-hydroxymethyl-2-methylpyrimidine diphosphate. ATP + 4-Amino-2-methyl-5-(phosphooxymethyl)pyrimidine <=> ADP + 4-Amino-5-hydroxymethyl-2-methylpyrimidine diphosphate (R04509, EC 2.7.4.7). Catalysed by hydroxymethylpyrimidine/phosphomethylpyrimidine kinase: ATZ33_02220.
4) 4-Amino-5-hydroxymethyl-2-methylpyrimidine diphosphate + 4-Methyl-5-(2-phosphooxyethyl)thiazole => Thiamin monophosphate. 4-Amino-5-hydroxymethyl-2-methylpyrimidine diphosphate + 4-Methyl-5-(2-phosphooxyethyl)thiazole <=> Diphosphate + Thiamin monophosphate (R03223, EC 2.5.1.3). Catalysed by thiamine-phosphate pyrophosphorylase: ATZ33_02225.

[Further reactions]
* Adenylyl-[sulfur-carrier protein] => Thiocarboxy-[sulfur-carrier protein]. [Enzyme]-S-sulfanylcysteine + Adenylyl-[sulfur-carrier protein] + Reduced acceptor <=> AMP + Thiocarboxy-[sulfur-carrier protein] + [Enzyme]-cysteine + Acceptor (R07461, EC 2.8.1.4). Catalysed by tRNA uracil 4-sulfurtransferase: ATZ33_10000.
* 4-Amino-5-hydroxymethyl-2-methylpyrimidine diphosphate + 2-(2-Carboxy-4-methylthiazol-5-yl)ethyl phosphate => Thiamin monophosphate. 4-Amino-5-hydroxymethyl-2-methylpyrimidine diphosphate + 2-(2-Carboxy-4-methylthiazol-5-yl)ethyl phosphate <=> Thiamin monophosphate + Diphosphate + CO2 (R10712, EC 2.5.1.3). Catalysed by thiamine-phosphate pyrophosphorylase: ATZ33_02225.
* Thiamin monophosphate => Thiamine. Thiamin monophosphate + H2O <=> Thiamine + Orthophosphate (R02135, EC 3.1.3.100). Catalysed by ribosome biogenesis GTPase / thiamine phosphate phosphatase: ATZ33_12785.
* Thiamine => Thiamin diphosphate. ATP + Thiamine <=> AMP + Thiamin diphosphate (R00619, EC 2.7.6.2). Catalysed by thiamine pyrophosphokinase: ATZ33_12775.
* Thiamin diphosphate => Thiamin monophosphate. Thiamin diphosphate + H2O <=> Thiamin monophosphate + Orthophosphate (R00615, EC 3.6.1.15, 3.6.1.-). Catalysed by nucleoside-triphosphatase: ATZ33_07015; ribosome biogenesis GTPase / thiamine phosphate phosphatase: ATZ33_12785.
* Thiamin diphosphate => Thiamin triphosphate. Thiamin diphosphate + ADP <=> Thiamin triphosphate + AMP (R11319, EC 2.7.4.3). Catalysed by adenylate kinase: ATZ33_11335.
* Thiamine => 4-Amino-5-hydroxymethyl-2-methylpyrimidine + 5-(2-Hydroxyethyl)-4-methylthiazole. Thiamine + H2O <=> 4-Amino-5-hydroxymethyl-2-methylpyrimidine + 5-(2-Hydroxyethyl)-4-methylthiazole + H+ (R02133, EC 3.5.99.2). Catalysed by thiaminase (transcriptional activator TenA): ATZ33_02210.
* 4-Amino-5-aminomethyl-2-methylpyrimidine => 4-Amino-5-hydroxymethyl-2-methylpyrimidine. 4-Amino-5-aminomethyl-2-methylpyrimidine + H2O <=> 4-Amino-5-hydroxymethyl-2-methylpyrimidine + Ammonia (R09993, EC 3.5.99.2). Catalysed by thiaminase (transcriptional activator TenA): ATZ33_02210.
* [Enzyme]-cysteine + L-Cysteine => [Enzyme]-S-sulfanylcysteine. [Enzyme]-cysteine + L-Cysteine <=> [Enzyme]-S-sulfanylcysteine + L-Alanine (R07460, EC 2.8.1.7). Catalysed by cysteine desulfurase: ATZ33_00260, ATZ33_10005.

[Compounds on the reference map, across all species]
NAD+; Pyridoxal phosphate; Pyruvate; Glycine; Thiamin diphosphate; L-Tyrosine; L-Cysteine; D-Glyceraldehyde 3-phosphate; Thiamine; Thiamin monophosphate; 4-Amino-5-hydroxymethyl-2-methylpyrimidine; Thiamine acetic acid; Thiamin triphosphate; Aminoimidazole ribotide; 5-(2-Hydroxyethyl)-4-methylthiazole; 4-Methyl-5-(2-phosphooxyethyl)thiazole; 4-Amino-2-methyl-5-(phosphooxymethyl)pyrimidine; 4-Amino-5-hydroxymethyl-2-methylpyrimidine diphosphate; Thiamine aldehyde; 1-Deoxy-D-xylulose 5-phosphate; Iminoglycine; Sulfur-carrier protein; [Enzyme]-cysteine; [Enzyme]-S-sulfanylcysteine; Adenylyl-[sulfur-carrier protein]; Thiocarboxy-[sulfur-carrier protein]; N-Formyl-4-amino-5-aminomethyl-2-methylpyrimidine; 2-[(2R,5Z)-2-Carboxy-4-methylthiazol-5(2H)-ylidene]ethyl phosphate; 2-(2-Carboxy-4-methylthiazol-5-yl)ethyl phosphate; 4-Amino-5-aminomethyl-2-methylpyrimidine; ADP-5-ethyl-4-methylthiazole-2-carboxylate

[Modules complete in this genome]
* Thiamine salvage pathway, HMP/HET => TMP (M00899)

[Related pathways]
* Glycolysis / Gluconeogenesis; Purine metabolism; Glycine, serine and threonine metabolism; Cysteine and methionine metabolism; Phenylalanine, tyrosine and tryptophan biosynthesis; Vitamin B6 metabolism
